Target: Sp7
Organism: Mus musculus (translated from human by orthology)
Identifier: Q8VI67
Protein name: Transcription factor Sp7

Regulation collected from pathway and interaction resources:
- Akt1 (RAC-alpha serine/threonine-protein kinase) activates Sp7 [SIGNOR; PMID 21619873, 21777568]
- Mapk14 (Mitogen-activated protein kinase 14) activates Sp7 [SIGNOR, iPTMnet; PMID 20682789]
- Riox1 (Ribosomal oxygenase 1) inhibits Sp7 [SPIKE; PMID 19927124]
- Pbx1 (Pre-B-cell leukemia transcription factor 1) represses transcription of Sp7 [ExTRI, GEREDB, Pavlidis2021; PMID 19064610, 21597276]
- Runx2 (Runt-related transcription factor 2) induces transcription of Sp7 [ExTRI, NTNU.Curated, SIGNOR, TFactS, TRRUST, DoRothEA confidence D; PMID 16574347, 18331818]
- Dlx5 (Homeobox protein DLX-5) induces transcription of Sp7 [Pavlidis2021; PMID 18056716]
- Ep300 (Histone acetyltransferase p300) induces transcription of Sp7 [Pavlidis2021; PMID 18056716]
- Mef2c induces transcription of Sp7 [Pavlidis2021; PMID 21652706]
- Msx2 (Homeobox protein MSX-2) induces transcription of Sp7 [NTNU.Curated; PMID 18703512]
- Nfe2l1 (Endoplasmic reticulum membrane sensor NFE2L1) induces transcription of Sp7 [ExTRI, GEREDB, NTNU.Curated; PMID 19887580]
- Pax5 (Paired box protein Pax-5) induces transcription of Sp7 [ExTRI, NTNU.Curated; PMID 22807088]
- Prrx1 (Paired mesoderm homeobox protein 1) represses transcription of Sp7 [ExTRI, GOA, NTNU.Curated; PMID 20683885]
- Runx3 represses transcription of Sp7 [ExTRI, NTNU.Curated; PMID 17352693]
- Satb2 (DNA-binding protein SATB2) induces transcription of Sp7 [TFactS; PMID 21385070]
- Phosphorylation at Ser73 by Mapk14 [PhosphoSite]
- Phosphorylation at Ser77 by Mapk14 [PhosphoSite]